RNA biosynthesis > RNA polymerase II-dependent transcription > transcription initiation > basal transcription factor (TFIIb)
Tripterygium wilfordii, MapMan bin assignment (PLAZA 5.0)

Identifier: 15.3.3.2
Parent bin: RNA biosynthesis > RNA polymerase II-dependent transcription > transcription initiation

Genes assigned to this bin (2):
- TWI53G1442
- TWI77G0498
